Bacterial secretion system - Pandoraea fibrosis
KEGG pathway pfib03070
Organism: Pandoraea fibrosis (Prokaryotes > Bacteria > Betaproteobacteria > Pandoraea)
Genes are placed on KEGG's reference pathway by orthology. The organism may not use every step.
Class: Environmental Information Processing > Membrane transport

Gram-negative bacteria secrete a wide range of proteins whose functions include biogenesis of organelles, such as pilli and flagella, nutrient acquisition, virulence, and efflux of drugs and other toxins. Six distinct secretion systems have been shown to mediate protein export through the inner and outer membranes of Gram-negative bacteria. These pathways are highly conserved throughout the Gram-negative bacterial species. In Gram-positive bacteria, secreted proteins are commonly translocated across the single membrane by the Sec pathway or the two-arginine (Tat) pathway.

Genes
PI93_007150: TolC family outer membrane protein [K12340]
PI93_022065: TolC family protein [K12340]
PI93_019455: EscF/YscF/HrpA family type III secretion system needle major subunit [K03221]
PI93_004245: EscF/YscF/HrpA family type III secretion system needle major subunit [K03221]
PI93_004295: EscC/YscC/HrcC family type III secretion system outer membrane ring protein [K03219]
PI93_004260: EscJ/YscJ/HrcJ family type III secretion inner membrane ring protein [K03222]
PI93_004340: EscR/YscR/HrcR family type III secretion system export apparatus protein [K03226]
PI93_004345: EscS/YscS/HrcS family type III secretion system export apparatus protein [K03227]
PI93_004350: EscT/YscT/HrcT family type III secretion system export apparatus protein [K03228]
PI93_004355: EscU/YscU/HrcU family type III secretion system export apparatus switch protein [K03229]
PI93_019490: EscV/YscV/HrcV family type III secretion system export apparatus protein [K03230]
PI93_004315: EscV/YscV/HrcV family type III secretion system export apparatus protein [K03230]
PI93_004320: FliI/YscN family ATPase [K03224; EC 7.4.2.8]
PI93_019515: hypothetical protein [K03225]
PI93_004550: type II secretory pathway protein [K02453]
secD (PI93_004395): protein translocase subunit SecD [K03072]
secF (PI93_004390): protein translocase subunit SecF [K03074]
secE (PI93_004880): preprotein translocase subunit SecE [K03073]
secG (PI93_018485): preprotein translocase subunit SecG [K03075]
secY (PI93_005155): preprotein translocase subunit SecY [K03076]
yajC (PI93_004400): preprotein translocase subunit YajC [K03210]
yidC (PI93_024650): membrane protein insertase YidC [K03217]
secA (PI93_006315): preprotein translocase subunit SecA [K03070; EC 7.4.2.8]
ftsY (PI93_002555): signal recognition particle-docking protein FtsY [K03110]
secB (PI93_002375): protein-export chaperone SecB [K03071]
PI93_006425: signal recognition particle protein [K03106; EC 3.6.5.4]
tatA (PI93_005485): Sec-independent protein translocase subunit TatA [K03116]
tatB (PI93_005490): Sec-independent protein translocase subunit TatB [K03117]
tatC (PI93_005495): twin-arginine translocase subunit TatC [K03118]
PI93_012765: AAA domain-containing protein [K11907]
